Glycerol degradation via glycerol kinase pathway in Acanthocheilonema viteae

Class: Polyol metabolism. Proteins placed by automatic annotation (unreviewed entries).

Sub-pathway: sn-glycerol 3-phosphate from glycerol
Step 1 of 1: glycerol kinase (EC 2.7.1.30). Genes: NAV_LOCUS6103 (A0A498SHN9)
  glycerol + ATP = sn-glycerol 3-phosphate + ADP + H(+) [RHEA:21644]
